One subsystem of AGORA2 Paraeggerthella hongkongensis RC2 2, a genome-scale metabolic model of Paraeggerthella hongkongensis RC2 2, version 2.01: 16 reactions and 25 genes.
Reactions are grouped by the subsystem they have in other AGORA2 strains.

1. 2-oxoglutarate synthase (rev), EC 1.2.7.3
   CO2 + Reduced ferredoxin + Succinyl-CoA ⇌ 2-Oxoglutarate + CoA + Oxidized ferredoxin + H+  (cytoplasm)
   Genes: C1879_RS00340 or C1879_RS00330 or C1879_RS00335 or C1879_RS00345

2. succinate dehyrdogenase, EC 1.3.99.1
   FADH2 + Ubiquinone-8 ⇌ FAD + Ubiquinol-8  (cytoplasm)
   Genes: C1879_RS11300 and C1879_RS11295

3. Aconitase, EC 4.2.1.3
   Citrate ⇌ Isocitrate  (cytoplasm)

4. aconitase (half-reaction B, Isocitrate hydro-lyase), EC 4.2.1.3
   cis-Aconitate + H2O ⇌ Isocitrate  (cytoplasm)
   Genes: unknown gene and C1879_RS09700

5. isocitrate dehydrogenase NAD irreversible
   Isocitrate + NAD+ → 2-Oxoglutarate + CO2 + NADH  (cytoplasm)
   Genes: C1879_RS09705

6. Isocitrate Dehydrogenase (NADP), EC 1.1.1.42
   Isocitrate + NADP+ → 2-Oxoglutarate + CO2 + NADPH  (cytoplasm)

7. aconitase (half-reaction A, Citrate hydro-lyase), EC 4.2.1.3
   Citrate ⇌ cis-Aconitate + H2O  (cytoplasm)
   Genes: C1879_RS09700 and unknown gene

8. citrate synthase, EC 2.3.3.1, 2.3.3.16, 2.3.3.3
   Acetyl-CoA + H2O + Oxaloacetate → Citrate + CoA + H+  (cytoplasm)

9. Oxaloacetate synthase, reversible, EC 2.3.3.1, 2.3.3.3, 4.1.3.7
   Citrate + CoA + H+ ⇌ Acetyl-CoA + H2O + Oxaloacetate  (cytoplasm)
   Genes: C1879_RS03550

10. Malate Dehydrogenase, EC 1.1.1.299, 1.1.1.37
   L-malate + NAD+ ⇌ H+ + NADH + Oxaloacetate  (cytoplasm)

11. fumarate reductase, EC 1.3.99.1
   Fumarate + Menaquinol 8 → Menaquinone 8 + Succinate  (cytoplasm)
   Genes: C1879_RS11300 or unknown genes and (C1879_RS02745 or C1879_RS05435 or C1879_RS03735 or C1879_RS02720 or C1879_RS07810 or C1879_RS10205 or C1879_RS09585 or C1879_RS03915 or C1879_RS08125 or C1879_RS02550 or C1879_RS03625 or C1879_RS00620 or C1879_RS04020 or C1879_RS07680 or C1879_RS09750) and unknown genes or (C1879_RS11295 and C1879_RS11300)

12. succinate dehydrogenase, EC 1.3.5.2
   FAD + Succinate ⇌ FADH2 + Fumarate  (cytoplasm)
   Genes: (C1879_RS11300 and C1879_RS11295 and unknown gene) or C1879_RS05435 or C1879_RS03735 or C1879_RS02720 or C1879_RS07810 or C1879_RS02745 or C1879_RS04020 or C1879_RS07680 or C1879_RS09750 or C1879_RS08125 or C1879_RS03625 or C1879_RS00620 or C1879_RS02550 or C1879_RS03915 or C1879_RS10205 or C1879_RS09585

13. fumarate reductase, EC 1.3.99.1
   2-Demethylmenaquinol 8 + Fumarate → 2-Demethylmenaquinone 8 + Succinate  (cytoplasm)
   Genes: C1879_RS11300 or unknown genes and (C1879_RS07680 or C1879_RS04020 or C1879_RS09750 or C1879_RS08125 or C1879_RS03625 or C1879_RS00620 or C1879_RS02550 or C1879_RS03915 or C1879_RS10205 or C1879_RS09585 or C1879_RS05435 or C1879_RS03735 or C1879_RS07810 or C1879_RS02720 or C1879_RS02745) and unknown genes or (C1879_RS11300 and C1879_RS11295)

14. succinate dehydrogenase (irreversible), EC 1.3.5.2
   Ubiquinone-8 + Succinate → Fumarate + Ubiquinol-8  (cytoplasm)
   Genes: C1879_RS11300 or unknown genes and (C1879_RS02745 or C1879_RS02720 or C1879_RS05435 or C1879_RS03735 or C1879_RS07810 or C1879_RS03625 or C1879_RS00620 or C1879_RS02550 or C1879_RS08125 or C1879_RS09750 or C1879_RS04020 or C1879_RS07680 or C1879_RS09585 or C1879_RS10205 or C1879_RS03915) and unknown gene) or (C1879_RS11295 and C1879_RS11300)

15. fumarate reductase, EC 1.3.99.1
   Fumarate + Ubiquinol-8 → Ubiquinone-8 + Succinate  (cytoplasm)

16. Fumarase, EC 4.2.1.2
   Fumarate + H2O ⇌ L-malate  (cytoplasm)
   Genes: C1879_RS11775

Genes: C1879_RS09700, C1879_RS11300, C1879_RS02745, C1879_RS05435, C1879_RS03735, C1879_RS02720, C1879_RS07810, C1879_RS10205, C1879_RS09585, C1879_RS03915, C1879_RS08125, C1879_RS02550, C1879_RS03625, C1879_RS00620, C1879_RS04020, C1879_RS07680, C1879_RS09750, C1879_RS11295, C1879_RS11775, C1879_RS09705, C1879_RS03550, C1879_RS00340, C1879_RS00330, C1879_RS00335, C1879_RS00345

Subsystem: Citric acid cycle